Organism: Zymoseptoria tritici ST99CH_3D7. Proteins placed by automatic annotation (unreviewed entries).

Sub-pathway: L-glutamate from 2-oxoglutarate and L-glutamine (NAD(+) route)
Step 1 of 1: glutamate synthase (NADH) (EC 1.4.1.14). Genes: ZT3D7_G9740 (A0A1X7S4M3)
  2 L-glutamate + NAD(+) = L-glutamine + 2-oxoglutarate + NADH + H(+) [RHEA:13753]

Pathway: L-glutamate biosynthesis via GLT pathway (amino-acid biosynthesis) in Zymoseptoria tritici ST99CH_3D7.
